Path2Models BMID000000141403: Polyketide sugar unit biosynthesis
Organism: Burkholderia ambifaria (strain MC40-6)
4 reactions and 13 genes.
The model assigns no subsystems; reactions are grouped by the KEGG pathway of their KEGG reaction, so a group may be only a fragment of its pathway. Arrows are two-way because the pipeline did not curate directions.

reaction | equation | compartment | EC | gene rule | PMID
dTDP-6-deoxy-L-talose:NADP+ 4-oxidoreductase | H(+) + dTDP-4-dehydro-6-deoxy-L-mannose(2-) + NADPH <=> NADP(+) + dTDP-6-deoxy-beta-L-mannose | intracellular | 1.1.1.133, 1.1.1.134 | BamMC406_0764 or BamMC406_5849 or MetaCyc_GH38_5937_MONOMER or MetaCyc_GH38_787_MONOMER | -
dTDP-4-dehydro-6-deoxy-D-glucose 3,5-epimerase | dTDP-4-dehydro-6-deoxy-L-mannose(2-) <=> dTDP-4-dehydro-6-deoxy-alpha-D-glucose | intracellular | 5.1.3.13 | BamMC406_0763 or MetaCyc_GH38_786_MONOMER | -
dTDPglucose 4,6-hydro-lyase | H2O + dTDP-4-dehydro-6-deoxy-alpha-D-glucose <=> dTDP-alpha-D-glucose | intracellular | 4.2.1.46 | BamMC406_0162 or BamMC406_0761 or BamMC406_2289 or BamMC406_6389 or MetaCyc_GH38_784_MONOMER | -
dTTP:alpha-D-glucose-1-phosphate thymidylyltransferase | H(+) + diphosphate(3-) + dTDP-alpha-D-glucose <=> H(+) + dTTP(3-) + alpha-D-glucose 1-phosphate(2-) | intracellular | 2.7.7.24, 2.7.7.33 | BamMC406_0762 or MetaCyc_GH38_785_MONOMER | -